S-adenosyl-L-methionine biosynthesis in Vallitalea pronyensis

Class: Amino-acid biosynthesis. Proteins placed by automatic annotation (unreviewed entries).

Sub-pathway: S-adenosyl-L-methionine from L-methionine
Step 1 of 1: methionine adenosyltransferase (EC 2.5.1.6). Genes: metK (HZI73_03710, A0A8J8SFA9), metK (HZI73_05870, A0A8J8SFZ7)
  L-methionine + ATP + H2O = S-adenosyl-L-methionine + phosphate + diphosphate [RHEA:21080]
